Molybdopterin biosynthesis in Secundilactobacillus paracollinoides

Class: Cofactor biosynthesis. Proteins placed by automatic annotation (unreviewed entries).

Member: molybdopterin molybdotransferase (EC 2.10.1.1). Genes: AYR63_02175 (A0A1B2IVL9)
  adenylyl-molybdopterin + molybdate = Mo-molybdopterin + AMP + H(+) [RHEA:35047]
Member: GTP 3',8-cyclase (EC 4.1.99.22). Genes: moaA (AYR63_02255, A0A1B2IVJ5)
  GTP + AH2 + S-adenosyl-L-methionine = (8S)-3',8-cyclo-7,8-dihydroguanosine 5'-triphosphate + 5'-deoxyadenosine + L-methionine + A + H(+) [RHEA:49576]
Member: cyclic pyranopterin monophosphate synthase (EC 4.6.1.17). Genes: moaC (AYR63_02185, A0A1B2IVJ7)
  (8S)-3',8-cyclo-7,8-dihydroguanosine 5'-triphosphate = cyclic pyranopterin phosphate + diphosphate [RHEA:49580]
Other members. Genes: AYR63_02170 (A0A1B2IVJ8)
